LSAMP: predicted functional interactions
Reactome functional interaction network. Organism: Homo sapiens.

- LSAMP has a predicted functional interaction (classifier score) with NEGR1 (0.97), NTM (0.96).